# Purine metabolism - Shouchella hunanensis
KEGG pathway shua00230
Organism: Shouchella hunanensis (Prokaryotes > Bacteria > Bacilli > Shouchella)
Derived from the reference map by orthology, which does not show that the pathway is active here.
Class: Metabolism > Nucleotide metabolism

[De novo purine biosynthesis, PRPP + glutamine => IMP (module M00048, complete in this genome)]
1. 5-Phospho-alpha-D-ribose 1-diphosphate + L-Glutamine => 5-Phosphoribosylamine. 5-Phosphoribosylamine + Diphosphate + L-Glutamate <=> L-Glutamine + 5-Phospho-alpha-D-ribose 1-diphosphate + H2O (R01072, EC 2.4.2.14). Catalysed by amidophosphoribosyltransferase: purF (PQ477_13490).
2. 5-Phosphoribosylamine => 5'-Phosphoribosylglycinamide. ATP + 5-Phosphoribosylamine + Glycine <=> ADP + Orthophosphate + 5'-Phosphoribosylglycinamide (R04144, EC 6.3.4.13). Catalysed by phosphoribosylamine---glycine ligase: purD (PQ477_13510).
3. 5'-Phosphoribosylglycinamide => 5'-Phosphoribosyl-N-formylglycinamide. 10-Formyltetrahydrofolate + 5'-Phosphoribosylglycinamide <=> Tetrahydrofolate + 5'-Phosphoribosyl-N-formylglycinamide (R04325, EC 2.1.2.2). Catalysed by phosphoribosylglycinamide formyltransferase 1: purN (PQ477_13500).
4. 5'-Phosphoribosyl-N-formylglycinamide => 2-(Formamido)-N1-(5'-phosphoribosyl)acetamidine. ATP + 5'-Phosphoribosyl-N-formylglycinamide + L-Glutamine + H2O <=> ADP + Orthophosphate + 2-(Formamido)-N1-(5'-phosphoribosyl)acetamidine + L-Glutamate (R04463, EC 6.3.5.3). Catalysed by phosphoribosylformylglycinamidine synthase subunit PurS: purS (PQ477_13475); phosphoribosylformylglycinamidine synthase subunit PurQ / glutaminase: purQ (PQ477_13480); phosphoribosylformylglycinamidine synthase subunit PurL: purL (PQ477_13485).
5. 2-(Formamido)-N1-(5'-phosphoribosyl)acetamidine => Aminoimidazole ribotide. ATP + 2-(Formamido)-N1-(5'-phosphoribosyl)acetamidine <=> ADP + Orthophosphate + Aminoimidazole ribotide (R04208, EC 6.3.3.1). Catalysed by phosphoribosylformylglycinamidine cyclo-ligase: purM (PQ477_13495).
6. Aminoimidazole ribotide => 5-Carboxyamino-1-(5-phospho-D-ribosyl)imidazole. ATP + Aminoimidazole ribotide + HCO3- <=> ADP + Orthophosphate + 5-Carboxyamino-1-(5-phospho-D-ribosyl)imidazole (R07404, EC 6.3.4.18). Catalysed by 5-(carboxyamino)imidazole ribonucleotide synthase: purK (PQ477_13460).
7. 5-Carboxyamino-1-(5-phospho-D-ribosyl)imidazole <=> 1-(5-Phospho-D-ribosyl)-5-amino-4-imidazolecarboxylate (R07405, EC 5.4.99.18). Catalysed by 5-(carboxyamino)imidazole ribonucleotide mutase: purE (PQ477_13455).
8. 1-(5-Phospho-D-ribosyl)-5-amino-4-imidazolecarboxylate <=> 1-(5'-Phosphoribosyl)-5-amino-4-(N-succinocarboxamide)-imidazole. ATP + 1-(5-Phospho-D-ribosyl)-5-amino-4-imidazolecarboxylate + L-Aspartate <=> ADP + Orthophosphate + 1-(5'-Phosphoribosyl)-5-amino-4-(N-succinocarboxamide)-imidazole (R04591, EC 6.3.2.6). Catalysed by phosphoribosylaminoimidazole-succinocarboxamide synthase: PQ477_13470.
9. 1-(5'-Phosphoribosyl)-5-amino-4-(N-succinocarboxamide)-imidazole <=> 1-(5'-Phosphoribosyl)-5-amino-4-imidazolecarboxamide. 1-(5'-Phosphoribosyl)-5-amino-4-(N-succinocarboxamide)-imidazole <=> Fumarate + 1-(5'-Phosphoribosyl)-5-amino-4-imidazolecarboxamide (R04559, EC 4.3.2.2). Catalysed by adenylosuccinate lyase: purB (PQ477_13465).
10. 1-(5'-Phosphoribosyl)-5-amino-4-imidazolecarboxamide => 1-(5'-Phosphoribosyl)-5-formamido-4-imidazolecarboxamide. 10-Formyltetrahydrofolate + 1-(5'-Phosphoribosyl)-5-amino-4-imidazolecarboxamide <=> Tetrahydrofolate + 1-(5'-Phosphoribosyl)-5-formamido-4-imidazolecarboxamide (R04560, EC 2.1.2.3). Catalysed by phosphoribosylaminoimidazolecarboxamide formyltransferase / IMP cyclohydrolase: purH (PQ477_13505).
11. 1-(5'-Phosphoribosyl)-5-formamido-4-imidazolecarboxamide <=> IMP. IMP + H2O <=> 1-(5'-Phosphoribosyl)-5-formamido-4-imidazolecarboxamide (R01127, EC 3.5.4.10). Catalysed by phosphoribosylaminoimidazolecarboxamide formyltransferase / IMP cyclohydrolase: purH.

[Guanine ribonucleotide biosynthesis, IMP => GDP,GTP (module M00050, complete in this genome)]
1. IMP => Xanthosine 5'-phosphate. IMP + NAD+ + H2O <=> Xanthosine 5'-phosphate + NADH + H+ (R01130, EC 1.1.1.205). Catalysed by IMP dehydrogenase: guaB (PQ477_07670).
2. Xanthosine 5'-phosphate => GMP. ATP + Xanthosine 5'-phosphate + Ammonia <=> AMP + Diphosphate + GMP (R01230, EC 6.3.5.2). Catalysed by GMP synthase (glutamine-hydrolysing): guaA (PQ477_03220). Alternatively: ATP + Xanthosine 5'-phosphate + L-Glutamine + H2O <=> AMP + Diphosphate + GMP + L-Glutamate (R01231, EC 6.3.5.2). Catalysed by GMP synthase (glutamine-hydrolysing): guaA.
3. GMP <=> GDP. ATP + GMP <=> ADP + GDP (R00332, EC 2.7.4.8). Catalysed by guanylate kinase: gmk (PQ477_20425).
4. GDP <=> GTP. ATP + GDP <=> ADP + GTP (R00330, EC 2.7.4.6). Catalysed by nucleoside-diphosphate kinase: ndk (PQ477_19035).

[Adenine ribonucleotide biosynthesis, IMP => ADP,ATP (module M00049, complete in this genome)]
1. IMP => N6-(1,2-Dicarboxyethyl)-AMP. GTP + IMP + L-Aspartate <=> GDP + Orthophosphate + N6-(1,2-Dicarboxyethyl)-AMP (R01135, EC 6.3.4.4). Catalysed by adenylosuccinate synthase: PQ477_07490.
2. N6-(1,2-Dicarboxyethyl)-AMP => AMP. N6-(1,2-Dicarboxyethyl)-AMP <=> Fumarate + AMP (R01083, EC 4.3.2.2). Catalysed by adenylosuccinate lyase: purB.
3. AMP <=> ADP. ATP + AMP <=> 2 ADP (R00127, EC 2.7.4.3). Catalysed by adenylate kinase: PQ477_08545.
4. ADP <=> ATP. ATP + NDP <=> ADP + Nucleoside triphosphate (R00331, EC 2.7.4.6). Catalysed by nucleoside-diphosphate kinase: ndk.

[Deoxyribonucleotide biosynthesis, ADP/GDP/CDP/UDP => dATP/dGTP/dCTP/dUTP (module M00053, complete in this genome)]
1. ADP => dADP. dADP + Thioredoxin disulfide + H2O <=> Thioredoxin + ADP (R02017, EC 1.17.4.1). Catalysed by ribonucleoside-diphosphate reductase alpha chain: nrdE (PQ477_03080); ribonucleoside-diphosphate reductase beta chain: nrdF (PQ477_03085).
2. dADP <=> dATP. ATP + dADP <=> ADP + dATP (R01137, EC 2.7.4.6). Catalysed by nucleoside-diphosphate kinase: ndk.
3. New starting compound: GDP => dGDP. dGDP + Thioredoxin disulfide + H2O <=> GDP + Thioredoxin (R02019, EC 1.17.4.1). Catalysed by ribonucleoside-diphosphate reductase alpha chain: nrdE; ribonucleoside-diphosphate reductase beta chain: nrdF.
4. dGDP <=> dGTP. ATP + dGDP <=> ADP + dGTP (R01857, EC 2.7.4.6). Catalysed by nucleoside-diphosphate kinase: ndk.
5. New starting compound: CDP => dCDP. dCDP + Thioredoxin disulfide + H2O <=> Thioredoxin + CDP (R02024, EC 1.17.4.1). Catalysed by ribonucleoside-diphosphate reductase alpha chain: nrdE; ribonucleoside-diphosphate reductase beta chain: nrdF.
6. dCDP => dCTP. ATP + dCDP <=> ADP + dCTP (R02326, EC 2.7.4.6). Catalysed by nucleoside-diphosphate kinase: ndk.
7. New starting compound: UDP => dUDP. dUDP + Thioredoxin disulfide + H2O <=> Thioredoxin + UDP (R02018, EC 1.17.4.1). Catalysed by ribonucleoside-diphosphate reductase alpha chain: nrdE; ribonucleoside-diphosphate reductase beta chain: nrdF.
8. dUDP => dUTP. ATP + dUDP <=> ADP + dUTP (R02331, EC 2.7.4.6). Catalysed by nucleoside-diphosphate kinase: ndk.

[Adenine ribonucleotide degradation, AMP => Urate (module M00958, partly present)]
1. AMP => IMP. Reaction R00181. No gene is listed for this step.
2. IMP => Inosine. IMP + H2O <=> Inosine + Orthophosphate (R01126, EC 3.1.3.5). Catalysed by 5'-nucleotidase / UDP-sugar diphosphatase: PQ477_13315.
3. From the substrate of step 1: AMP => Adenosine. AMP + H2O <=> Adenosine + Orthophosphate (R00183, EC 3.1.3.5). Catalysed by 5'-nucleotidase / UDP-sugar diphosphatase: PQ477_13315.
4. Adenosine => Inosine. Adenosine + H2O <=> Inosine + Ammonia (R01560, EC 3.5.4.4). Catalysed by purine-nucleoside/S-methyl-5'-thioadenosine phosphorylase / adenosine deaminase: pgeF (PQ477_20540).
5. Inosine <=> Hypoxanthine. Inosine + Orthophosphate <=> Hypoxanthine + alpha-D-Ribose 1-phosphate (R01863, EC 2.4.2.1). Catalysed by purine-nucleoside phosphorylase: PQ477_11230; purine-nucleoside phosphorylase: deoD (PQ477_07195); purine-nucleoside/S-methyl-5'-thioadenosine phosphorylase / adenosine deaminase: pgeF.
6. Hypoxanthine => Xanthine. Reaction R01768 or R01769. No gene is listed for this step.
7. Xanthine => Urate. Reaction R02103 or R02107. No gene is listed for this step.

[Guanine ribonucleotide degradation, GMP => Urate (module M00959, partly present)]
1. GMP => Guanosine. GMP + H2O <=> Guanosine + Orthophosphate (R01227, EC 3.1.3.5). Catalysed by 5'-nucleotidase / UDP-sugar diphosphatase: PQ477_13315.
2. Guanosine <=> Guanine. Guanosine + Orthophosphate <=> Guanine + alpha-D-Ribose 1-phosphate (R02147, EC 2.4.2.1). Catalysed by purine-nucleoside phosphorylase: PQ477_11230; purine-nucleoside phosphorylase: deoD; purine-nucleoside/S-methyl-5'-thioadenosine phosphorylase / adenosine deaminase: pgeF.
3. Guanine => Xanthine. Reaction R01676. No gene is listed for this step.
4. Xanthine => Urate. Reaction R02103 or R02107. No gene is listed for this step.

[Further reactions]
* (S)-Allantoin <=> Allantoate. (S)-Allantoin + H2O <=> Allantoate (R02425, EC 3.5.2.5). Catalysed by allantoinase: allB (PQ477_17500).
* D-Ribose 5-phosphate => 5-Phospho-alpha-D-ribose 1-diphosphate. ATP + D-Ribose 5-phosphate <=> AMP + 5-Phospho-alpha-D-ribose 1-diphosphate (R01049, EC 2.7.6.1). Catalysed by ribose-phosphate pyrophosphokinase: PQ477_03160, PQ477_08010.
* 1-(5'-Phosphoribosyl)-5-amino-4-imidazolecarboxamide <=> 5-Amino-4-imidazolecarboxyamide. 1-(5'-Phosphoribosyl)-5-amino-4-imidazolecarboxamide + Diphosphate <=> 5-Amino-4-imidazolecarboxyamide + 5-Phospho-alpha-D-ribose 1-diphosphate (R04378, EC 2.4.2.7). Catalysed by adenine phosphoribosyltransferase: PQ477_15400.
* Adenine => Hypoxanthine. Adenine + H2O <=> Hypoxanthine + Ammonia (R01244, EC 3.5.4.2). Catalysed by adenine deaminase: PQ477_13605, ade (PQ477_13615), PQ477_18035.
* Hypoxanthine => IMP. IMP + Diphosphate <=> Hypoxanthine + 5-Phospho-alpha-D-ribose 1-diphosphate (R01132, EC 2.4.2.8). Catalysed by hypoxanthine phosphoribosyltransferase: hpt (PQ477_08135).
* Adenine <=> Deoxyadenosine. Deoxyadenosine + Orthophosphate <=> Adenine + 2-Deoxy-D-ribose 1-phosphate (R02557, EC 2.4.2.1). Catalysed by purine-nucleoside phosphorylase: PQ477_11230; purine-nucleoside phosphorylase: deoD.
* Deoxyadenosine => dAMP. ATP + Deoxyadenosine <=> ADP + dAMP (R02089, EC 2.7.1.76). Catalysed by deoxyadenosine/deoxycytidine kinase: PQ477_02080.
* dAMP <=> dADP. ATP + dAMP <=> ADP + dADP (R01547, EC 2.7.4.3). Catalysed by adenylate kinase: PQ477_08545.
* dAMP <=> Deoxyadenosine. dAMP + H2O <=> Deoxyadenosine + Orthophosphate (R02088, EC 3.1.3.5). Catalysed by 5'-nucleotidase / UDP-sugar diphosphatase: PQ477_13315.
* Deoxyinosine <=> Hypoxanthine. Deoxyinosine + Orthophosphate <=> Hypoxanthine + 2-Deoxy-D-ribose 1-phosphate (R02748, EC 2.4.2.1). Catalysed by purine-nucleoside phosphorylase: PQ477_11230; purine-nucleoside phosphorylase: deoD.
* AMP <=> Adenine. AMP + Diphosphate <=> Adenine + 5-Phospho-alpha-D-ribose 1-diphosphate (R00190, EC 2.4.2.7). Catalysed by adenine phosphoribosyltransferase: PQ477_15400.
* Inosine => Hypoxanthine. Inosine + H2O <=> Hypoxanthine + D-Ribose (R01770, EC 3.2.2.1). Catalysed by purine nucleosidase: PQ477_07025.
* Adenosine => Adenine. Adenosine + H2O <=> Adenine + D-Ribose (R01245, EC 3.2.2.1). Catalysed by purine nucleosidase: PQ477_07025.
* Adenosine <=> Adenine. Adenosine + Orthophosphate <=> Adenine + alpha-D-Ribose 1-phosphate (R01561, EC 2.4.2.1). Catalysed by purine-nucleoside phosphorylase: PQ477_11230; purine-nucleoside phosphorylase: deoD; purine-nucleoside/S-methyl-5'-thioadenosine phosphorylase / adenosine deaminase: pgeF.
* Xanthine => Xanthosine 5'-phosphate. Xanthosine 5'-phosphate + Diphosphate <=> Xanthine + 5-Phospho-alpha-D-ribose 1-diphosphate (R02142, EC 2.4.2.22, 2.4.2.8). Catalysed by hypoxanthine phosphoribosyltransferase: hpt; xanthine phosphoribosyltransferase: PQ477_14840.
* Xanthosine 5'-phosphate => Xanthosine. Xanthosine 5'-phosphate + H2O <=> Xanthosine + Orthophosphate (R02719, EC 3.1.3.5). Catalysed by 5'-nucleotidase / UDP-sugar diphosphatase: PQ477_13315.
* Xanthosine => Xanthine. Xanthosine + H2O <=> Xanthine + D-Ribose (R02143, EC 3.2.2.1). Catalysed by purine nucleosidase: PQ477_07025.
* Xanthosine <=> Xanthine. Xanthosine + Orthophosphate <=> Xanthine + alpha-D-Ribose 1-phosphate (R02297, EC 2.4.2.1). Catalysed by purine-nucleoside phosphorylase: PQ477_11230; purine-nucleoside phosphorylase: deoD.
* Allantoate => (S)-Ureidoglycine. Allantoate + H2O <=> (S)-Ureidoglycine + Ammonia + CO2 (R02423, EC 3.5.3.9). Catalysed by allantoate deiminase: allC (PQ477_17485).
* (S)-Ureidoglycine => Glycine + Oxalureate. (S)-Ureidoglycine + Glyoxylate <=> Glycine + Oxalureate (R10908, EC 2.6.1.112). Catalysed by (S)-ureidoglycine---glyoxylate transaminase: PQ477_17480.
* P1,P4-Bis(5'-adenosyl)tetraphosphate => ADP. P1,P4-Bis(5'-adenosyl)tetraphosphate + H2O <=> 2 ADP (R00125, EC 3.6.1.41). Catalysed by bis(5'-nucleosyl)-tetraphosphatase (symmetrical): yqeK (PQ477_16070).
* GMP => IMP. IMP + Ammonia + NADP+ <=> GMP + NADPH + H+ (R01134, EC 1.7.1.7). Catalysed by GMP reductase: guaC (PQ477_13240).
* Guanosine => Guanine. Guanosine + H2O <=> Guanine + D-Ribose (R01677, EC 3.2.2.1). Catalysed by purine nucleosidase: PQ477_07025.
* Guanine => GMP. GMP + Diphosphate <=> Guanine + 5-Phospho-alpha-D-ribose 1-diphosphate (R01229, EC 2.4.2.22, 2.4.2.8). Catalysed by hypoxanthine phosphoribosyltransferase: hpt; xanthine phosphoribosyltransferase: PQ477_14840.
* dGTP => dGMP. dGTP + H2O <=> dGMP + Diphosphate (R01855, EC 3.6.1.-). Catalysed by XTP/dITP diphosphohydrolase: PQ477_01265.
* dGMP <=> Deoxyguanosine. dGMP + H2O <=> Deoxyguanosine + Orthophosphate (R01968, EC 3.1.3.5). Catalysed by 5'-nucleotidase / UDP-sugar diphosphatase: PQ477_13315.
* Deoxyguanosine <=> dGMP. ATP + Deoxyguanosine <=> ADP + dGMP (R01967, EC 2.7.1.113). Catalysed by deoxyguanosine kinase: PQ477_02075.
* dGMP <=> dGDP. ATP + dGMP <=> ADP + dGDP (R02090, EC 2.7.4.8). Catalysed by guanylate kinase: gmk.
* N6-Succino-2-amino-2'-deoxyadenylate => dZMP. N6-Succino-2-amino-2'-deoxyadenylate <=> dZMP + Fumarate (R12851, EC 4.3.2.2). Catalysed by adenylosuccinate lyase: purB.
* dZMP => dZDP. dZMP + ATP <=> dZDP + ADP (R12852, EC 2.7.4.8). Catalysed by guanylate kinase: gmk.
* dZDP => dZTP. dZDP + ATP <=> dZTP + ADP (R12853, EC 2.7.4.6). Catalysed by nucleoside-diphosphate kinase: ndk.
* Deoxyguanosine <=> Guanine. Deoxyguanosine + Orthophosphate <=> Guanine + 2-Deoxy-D-ribose 1-phosphate (R01969, EC 2.4.2.1). Catalysed by purine-nucleoside phosphorylase: PQ477_11230; purine-nucleoside phosphorylase: deoD.
* GTP => Guanosine 3'-diphosphate 5'-triphosphate. ATP + GTP <=> AMP + Guanosine 3'-diphosphate 5'-triphosphate (R00429, EC 2.7.6.5). Catalysed by GTP diphosphokinase / guanosine-3',5'-bis(diphosphate) 3'-diphosphatase: PQ477_15405; GTP pyrophosphokinase: PQ477_00605, PQ477_05005.
* Guanosine 3'-diphosphate 5'-triphosphate <=> Guanosine 3',5'-bis(diphosphate). Guanosine 3'-diphosphate 5'-triphosphate + H2O <=> Guanosine 3',5'-bis(diphosphate) + Orthophosphate (R03409, EC 3.6.1.11, 3.6.1.40). Catalysed by exopolyphosphatase / guanosine-5'-triphosphate,3'-diphosphate pyrophosphatase: PQ477_04830.
* Guanosine 3',5'-bis(diphosphate) <=> GDP. Guanosine 3',5'-bis(diphosphate) + H2O <=> GDP + Diphosphate (R00336, EC 3.1.7.2). Catalysed by GTP diphosphokinase / guanosine-3',5'-bis(diphosphate) 3'-diphosphatase: PQ477_15405.
* ITP => IDP. ITP + H2O <=> IDP + Orthophosphate (R00719, EC 3.6.1.73). Catalysed by inosine/xanthosine triphosphatase: PQ477_01885.
* IDP <=> ITP. ATP + IDP <=> ADP + ITP (R00722, EC 2.7.4.6). Catalysed by nucleoside-diphosphate kinase: ndk.
* ITP => IMP. ITP + H2O <=> IMP + Diphosphate (R00720, EC 3.6.1.66). Catalysed by XTP/dITP diphosphohydrolase: PQ477_01265.
* ADP-ribose => D-Ribose 5-phosphate. ADP-ribose + H2O <=> AMP + D-Ribose 5-phosphate (R01054, EC 3.6.1.13, 3.6.1.-). Catalysed by ADP-ribose diphosphatase: PQ477_16815.
* alpha-D-Ribose 1-phosphate <=> D-Ribose 5-phosphate (R01057, EC 5.4.2.2, 5.4.2.7). Catalysed by phosphoglucomutase: PQ477_15050; phosphopentomutase: deoB (PQ477_16940).
* XTP => Xanthosine 5'-phosphate. XTP + H2O <=> Xanthosine 5'-phosphate + Diphosphate (R02720, EC 3.6.1.66). Catalysed by XTP/dITP diphosphohydrolase: PQ477_01265.
* dIDP <=> dITP. ATP + dIDP <=> ADP + dITP (R03530, EC 2.7.4.6). Catalysed by nucleoside-diphosphate kinase: ndk.
* dITP => 2'-Deoxyinosine 5'-phosphate. dITP + H2O <=> 2'-Deoxyinosine 5'-phosphate + Diphosphate (R03531, EC 3.6.1.66). Catalysed by XTP/dITP diphosphohydrolase: PQ477_01265.
* 2',3'-Cyclic AMP => 3'-AMP. 2',3'-Cyclic AMP + H2O <=> 3'-AMP (R03537, EC 3.1.4.16). Catalysed by 2',3'-cyclic-nucleotide 2'-phosphodiesterase: PQ477_19775.
* 2',3'-Cyclic GMP => Guanosine 3'-phosphate. 2',3'-Cyclic GMP + H2O <=> Guanosine 3'-phosphate (R05135, EC 3.1.4.16). Catalysed by 2',3'-cyclic-nucleotide 2'-phosphodiesterase: PQ477_19775.
* Sulfate => Adenylyl sulfate. ATP + Sulfate <=> Diphosphate + Adenylyl sulfate (R00529, EC 2.7.7.4). Catalysed by sulfate adenylyltransferase: sat (PQ477_12450).
* Adenylyl sulfate => 3'-Phosphoadenylyl sulfate. ATP + Adenylyl sulfate <=> ADP + 3'-Phosphoadenylyl sulfate (R00509, EC 2.7.1.25). Catalysed by adenylylsulfate kinase: cysC (PQ477_12455).

[Modules complete in this genome]
* De novo purine biosynthesis, PRPP + glutamine => IMP (M00048)
* Adenine ribonucleotide biosynthesis, IMP => ADP,ATP (M00049)
* Guanine ribonucleotide biosynthesis, IMP => GDP,GTP (M00050)
* Deoxyribonucleotide biosynthesis, ADP/GDP/CDP/UDP => dATP/dGTP/dCTP/dUTP (M00053)
* PRPP biosynthesis, ribose-5P => PRPP (M00005)
